Regulon: Pavir.5KG581700 targets (part 8 of 11)
Species: Panicum virgatum
Database: PlantRegMap

Genes with the motif in their promoter, continued:
Pavir.7KG151600, Pavir.7KG151800, Pavir.7KG152600, Pavir.7KG152800, Pavir.7KG153400, Pavir.7KG154000, Pavir.7KG154500, Pavir.7KG154800, Pavir.7KG155800, Pavir.7KG156600, Pavir.7KG157300, Pavir.7KG157400, Pavir.7KG158400, Pavir.7KG158500, Pavir.7KG159300, Pavir.7KG159800, Pavir.7KG161100, Pavir.7KG162300, Pavir.7KG162400, Pavir.7KG162500, Pavir.7KG162700, Pavir.7KG162800, Pavir.7KG163100, Pavir.7KG163400, Pavir.7KG164500,
Pavir.7KG164600, Pavir.7KG164800, Pavir.7KG164900, Pavir.7KG165400, Pavir.7KG165500, Pavir.7KG166800, Pavir.7KG167200, Pavir.7KG169000, Pavir.7KG171700, Pavir.7KG171800, Pavir.7KG171900, Pavir.7KG172200, Pavir.7KG172500, Pavir.7KG173500, Pavir.7KG173800, Pavir.7KG173900, Pavir.7KG174500, Pavir.7KG174600, Pavir.7KG175400, Pavir.7KG175900, Pavir.7KG176400, Pavir.7KG176500, Pavir.7KG176600, Pavir.7KG177500, Pavir.7KG178300,
Pavir.7KG178600, Pavir.7KG178900, Pavir.7KG179300, Pavir.7KG179500, Pavir.7KG181000, Pavir.7KG181100, Pavir.7KG181200, Pavir.7KG181400, Pavir.7KG183200, Pavir.7KG184400, Pavir.7KG185900, Pavir.7KG186100, Pavir.7KG186200, Pavir.7KG186700, Pavir.7KG186900, Pavir.7KG189300, Pavir.7KG190400, Pavir.7KG190700, Pavir.7KG190900, Pavir.7KG192200, Pavir.7KG193700, Pavir.7KG194100, Pavir.7KG195200, Pavir.7KG195300, Pavir.7KG195500,
Pavir.7KG197100, Pavir.7KG197500, Pavir.7KG197600, Pavir.7KG198600, Pavir.7KG200900, Pavir.7KG201000, Pavir.7KG201200, Pavir.7KG201300, Pavir.7KG201400, Pavir.7KG202100, Pavir.7KG202300, Pavir.7KG202400, Pavir.7KG202600, Pavir.7KG203000, Pavir.7KG203300, Pavir.7KG203800, Pavir.7KG204400, Pavir.7KG204800, Pavir.7KG204900, Pavir.7KG205700, Pavir.7KG205800, Pavir.7KG206100, Pavir.7KG206400, Pavir.7KG206500, Pavir.7KG206700,
Pavir.7KG206800, Pavir.7KG207500, Pavir.7KG208100, Pavir.7KG209000, Pavir.7KG209500, Pavir.7KG210700, Pavir.7KG211400, Pavir.7KG212100, Pavir.7KG212700, Pavir.7KG214900, Pavir.7KG217200, Pavir.7KG217300, Pavir.7KG217400, Pavir.7KG217800, Pavir.7KG218000, Pavir.7KG218100, Pavir.7KG218600, Pavir.7KG219300, Pavir.7KG219400, Pavir.7KG220000, Pavir.7KG220900, Pavir.7KG221300, Pavir.7KG221500, Pavir.7KG222000, Pavir.7KG223600,
Pavir.7KG224100, Pavir.7KG224700, Pavir.7KG225400, Pavir.7KG225700, Pavir.7KG228300, Pavir.7KG228600, Pavir.7KG229300, Pavir.7KG229800, Pavir.7KG230400, Pavir.7KG231500, Pavir.7KG231700, Pavir.7KG232200, Pavir.7KG232300, Pavir.7KG234400, Pavir.7KG234500, Pavir.7KG234700, Pavir.7KG236500, Pavir.7KG236700, Pavir.7KG237100, Pavir.7KG238000, Pavir.7KG238400, Pavir.7KG239400, Pavir.7KG240700, Pavir.7KG241700, Pavir.7KG241900,
Pavir.7KG243800, Pavir.7KG244100, Pavir.7KG244400, Pavir.7KG245500, Pavir.7KG245700, Pavir.7KG246200, Pavir.7KG246400, Pavir.7KG247300, Pavir.7KG248300, Pavir.7KG249500, Pavir.7KG249700, Pavir.7KG251100, Pavir.7KG252000, Pavir.7KG252200, Pavir.7KG253500, Pavir.7KG254800, Pavir.7KG256600, Pavir.7KG258000, Pavir.7KG258400, Pavir.7KG258700, Pavir.7KG259100, Pavir.7KG259200, Pavir.7KG259900, Pavir.7KG260000, Pavir.7KG260700,
Pavir.7KG262700, Pavir.7KG262800, Pavir.7KG264800, Pavir.7KG264900, Pavir.7KG265000, Pavir.7KG265100, Pavir.7KG266500, Pavir.7KG266700, Pavir.7KG266800, Pavir.7KG268300, Pavir.7KG269500, Pavir.7KG271300, Pavir.7KG271400, Pavir.7KG271600, Pavir.7KG272200, Pavir.7KG272300, Pavir.7KG273000, Pavir.7KG274200, Pavir.7KG274400, Pavir.7KG274900, Pavir.7KG275100, Pavir.7KG275400, Pavir.7KG276600, Pavir.7KG277300, Pavir.7KG277600,
Pavir.7KG279200, Pavir.7KG279600, Pavir.7KG279700, Pavir.7KG279800, Pavir.7KG281700, Pavir.7KG282100, Pavir.7KG283100, Pavir.7KG284100, Pavir.7KG284400, Pavir.7KG285400, Pavir.7KG286200, Pavir.7KG286500, Pavir.7KG286800, Pavir.7KG287400, Pavir.7KG287500, Pavir.7KG289800, Pavir.7KG290300, Pavir.7KG290800, Pavir.7KG292400, Pavir.7KG292800, Pavir.7KG293000, Pavir.7KG294200, Pavir.7KG294400, Pavir.7KG294800, Pavir.7KG295200,
Pavir.7KG295900, Pavir.7KG297200, Pavir.7KG299000, Pavir.7KG299100, Pavir.7KG299900, Pavir.7KG301000, Pavir.7KG301600, Pavir.7KG301700, Pavir.7KG303300, Pavir.7KG303600, Pavir.7KG304500, Pavir.7KG304700, Pavir.7KG305300, Pavir.7KG305500, Pavir.7KG306000, Pavir.7KG306300, Pavir.7KG306400, Pavir.7KG307200, Pavir.7KG307800, Pavir.7KG308300, Pavir.7KG309700, Pavir.7KG309800, Pavir.7KG310300, Pavir.7KG310700, Pavir.7KG310900,
Pavir.7KG311200, Pavir.7KG313100, Pavir.7KG313800, Pavir.7KG314000, Pavir.7KG314200, Pavir.7KG314300, Pavir.7KG314500, Pavir.7KG314600, Pavir.7KG315000, Pavir.7KG315400, Pavir.7KG316000, Pavir.7KG316700, Pavir.7KG317100, Pavir.7KG317300, Pavir.7KG318900, Pavir.7KG319900, Pavir.7KG321200, Pavir.7KG321600, Pavir.7KG321700, Pavir.7KG322100, Pavir.7KG323200, Pavir.7KG323400, Pavir.7KG324100, Pavir.7KG324200, Pavir.7KG324800,
Pavir.7KG324900, Pavir.7KG325200, Pavir.7KG325800, Pavir.7KG326600, Pavir.7KG327600, Pavir.7KG327700, Pavir.7KG327800, Pavir.7KG327900, Pavir.7KG329300, Pavir.7KG329400, Pavir.7KG329500, Pavir.7KG329600, Pavir.7KG329800, Pavir.7KG330300, Pavir.7KG331300, Pavir.7KG331600, Pavir.7KG332700, Pavir.7KG333300, Pavir.7KG334000, Pavir.7KG336000, Pavir.7KG336100, Pavir.7KG337800, Pavir.7KG338200, Pavir.7KG338600, Pavir.7KG338700,
Pavir.7KG341500, Pavir.7KG342200, Pavir.7KG342600, Pavir.7KG342800, Pavir.7KG343000, Pavir.7KG344600, Pavir.7KG345900, Pavir.7KG347400, Pavir.7KG347700, Pavir.7KG348000, Pavir.7KG348700, Pavir.7KG349200, Pavir.7KG349900, Pavir.7KG350200, Pavir.7KG350300, Pavir.7KG351900, Pavir.7KG352800, Pavir.7KG353200, Pavir.7KG354000, Pavir.7KG354100, Pavir.7KG356700, Pavir.7KG356900, Pavir.7KG357300, Pavir.7KG357900, Pavir.7KG359500,
Pavir.7KG360100, Pavir.7KG360200, Pavir.7KG360500, Pavir.7KG360600, Pavir.7KG360700, Pavir.7KG361000, Pavir.7KG361400, Pavir.7KG361500, Pavir.7KG363300, Pavir.7KG363500, Pavir.7KG363600, Pavir.7KG363800, Pavir.7KG364000, Pavir.7KG364100, Pavir.7KG365200, Pavir.7KG365300, Pavir.7KG366400, Pavir.7KG366700, Pavir.7KG367500, Pavir.7KG367700, Pavir.7KG368800, Pavir.7KG368900, Pavir.7KG369600, Pavir.7KG369900, Pavir.7KG370100,
Pavir.7KG370600, Pavir.7KG371300, Pavir.7KG371600, Pavir.7KG371900, Pavir.7KG373100, Pavir.7KG373200, Pavir.7KG373300, Pavir.7KG373700, Pavir.7KG373800, Pavir.7KG374900, Pavir.7KG375500, Pavir.7KG376000, Pavir.7KG376400, Pavir.7KG376700, Pavir.7KG377300, Pavir.7KG378900, Pavir.7KG379700, Pavir.7KG379800, Pavir.7KG379900, Pavir.7KG380100, Pavir.7KG380200, Pavir.7KG380300, Pavir.7KG380900, Pavir.7KG381200, Pavir.7KG381500,
Pavir.7KG382000, Pavir.7KG382300, Pavir.7KG383800, Pavir.7KG384700, Pavir.7KG385300, Pavir.7KG388200, Pavir.7KG389700, Pavir.7KG390200, Pavir.7KG390900, Pavir.7KG391000, Pavir.7KG391800, Pavir.7KG392900, Pavir.7KG393500, Pavir.7KG393700, Pavir.7KG393900, Pavir.7KG394500, Pavir.7KG397300, Pavir.7KG398600, Pavir.7KG399400, Pavir.7KG400200, Pavir.7KG403800, Pavir.7KG403900, Pavir.7KG404000, Pavir.7KG404100, Pavir.7KG404700,
Pavir.7KG405200, Pavir.7KG405500, Pavir.7KG405600, Pavir.7KG405700, Pavir.7KG405900, Pavir.7KG406000, Pavir.7KG407300, Pavir.7KG407700, Pavir.7KG408200, Pavir.7KG408500, Pavir.7KG408800, Pavir.7KG409000, Pavir.7KG410100, Pavir.7KG410700, Pavir.7KG412600, Pavir.7KG414600, Pavir.7KG415100, Pavir.7KG416100, Pavir.7KG416900, Pavir.7KG417700, Pavir.7KG418200, Pavir.7KG418900, Pavir.7KG419200, Pavir.7KG420200, Pavir.7KG420600,
Pavir.7KG421200, Pavir.7KG421700, Pavir.7KG422600, Pavir.7KG422900, Pavir.7KG425000, Pavir.7KG425100, Pavir.7KG427300, Pavir.7KG428000, Pavir.7KG428100, Pavir.7KG428900, Pavir.7KG429100, Pavir.7KG429200, Pavir.7KG431600, Pavir.7KG431800, Pavir.7KG431900, Pavir.7KG432100, Pavir.7KG432800, Pavir.7KG432900, Pavir.7KG433000, Pavir.7KG433100, Pavir.7KG433200, Pavir.7KG433600, Pavir.7KG434100, Pavir.7KG434200, Pavir.7KG434800,
Pavir.7NG001500, Pavir.7NG002900, Pavir.7NG003000, Pavir.7NG003500, Pavir.7NG003700, Pavir.7NG004800, Pavir.7NG005100, Pavir.7NG005200, Pavir.7NG005600, Pavir.7NG005700, Pavir.7NG005900, Pavir.7NG006000, Pavir.7NG007200, Pavir.7NG007900, Pavir.7NG008100, Pavir.7NG008700, Pavir.7NG008800, Pavir.7NG010100, Pavir.7NG010400, Pavir.7NG010900, Pavir.7NG011000, Pavir.7NG011500, Pavir.7NG013100, Pavir.7NG014300, Pavir.7NG014400,
Pavir.7NG015100, Pavir.7NG015300, Pavir.7NG017200, Pavir.7NG017500, Pavir.7NG017600, Pavir.7NG017700, Pavir.7NG019000, Pavir.7NG019300, Pavir.7NG020000, Pavir.7NG020400, Pavir.7NG020700, Pavir.7NG021000, Pavir.7NG021700, Pavir.7NG022400, Pavir.7NG022500, Pavir.7NG024200, Pavir.7NG024500, Pavir.7NG025500, Pavir.7NG027700, Pavir.7NG028200, Pavir.7NG028400, Pavir.7NG029600, Pavir.7NG029700, Pavir.7NG030200, Pavir.7NG030300,
Pavir.7NG031600, Pavir.7NG033000, Pavir.7NG033800, Pavir.7NG033900, Pavir.7NG037400, Pavir.7NG038000, Pavir.7NG038100, Pavir.7NG039200, Pavir.7NG039800, Pavir.7NG039900, Pavir.7NG040700, Pavir.7NG041400, Pavir.7NG041600, Pavir.7NG042000, Pavir.7NG042200, Pavir.7NG043600, Pavir.7NG045100, Pavir.7NG047000, Pavir.7NG047100, Pavir.7NG047800, Pavir.7NG048100, Pavir.7NG049000, Pavir.7NG051400, Pavir.7NG053100, Pavir.7NG053300,
Pavir.7NG053600, Pavir.7NG054500, Pavir.7NG054600, Pavir.7NG056400, Pavir.7NG058000, Pavir.7NG058300, Pavir.7NG058400, Pavir.7NG060300, Pavir.7NG061800, Pavir.7NG064000, Pavir.7NG065000, Pavir.7NG065700, Pavir.7NG066100, Pavir.7NG066600, Pavir.7NG067200, Pavir.7NG068700, Pavir.7NG069100, Pavir.7NG069200, Pavir.7NG070600, Pavir.7NG072300, Pavir.7NG073100, Pavir.7NG073600, Pavir.7NG075200, Pavir.7NG076800, Pavir.7NG078200,
Pavir.7NG078300, Pavir.7NG079300, Pavir.7NG079500, Pavir.7NG080400, Pavir.7NG080600, Pavir.7NG081300, Pavir.7NG081400, Pavir.7NG082600, Pavir.7NG082700, Pavir.7NG083700, Pavir.7NG084800, Pavir.7NG085500, Pavir.7NG086400, Pavir.7NG087700, Pavir.7NG087900, Pavir.7NG088000, Pavir.7NG088900, Pavir.7NG091200, Pavir.7NG093300, Pavir.7NG093700, Pavir.7NG095400, Pavir.7NG096000, Pavir.7NG096300, Pavir.7NG097000, Pavir.7NG097600,
Pavir.7NG098100, Pavir.7NG098300, Pavir.7NG098500, Pavir.7NG098600, Pavir.7NG099400, Pavir.7NG099500, Pavir.7NG099600, Pavir.7NG101200, Pavir.7NG102700, Pavir.7NG102800, Pavir.7NG103100, Pavir.7NG104500, Pavir.7NG106900, Pavir.7NG107500, Pavir.7NG108300, Pavir.7NG108600, Pavir.7NG109700, Pavir.7NG109800, Pavir.7NG110100, Pavir.7NG110200, Pavir.7NG111000, Pavir.7NG111100, Pavir.7NG111600, Pavir.7NG113000, Pavir.7NG113400,
Pavir.7NG113500, Pavir.7NG113600, Pavir.7NG113900, Pavir.7NG114200, Pavir.7NG115400, Pavir.7NG116400, Pavir.7NG117200, Pavir.7NG117300, Pavir.7NG117900, Pavir.7NG118000, Pavir.7NG118500, Pavir.7NG119900, Pavir.7NG120500, Pavir.7NG121000, Pavir.7NG121100, Pavir.7NG121300, Pavir.7NG121400, Pavir.7NG122200, Pavir.7NG123000, Pavir.7NG124400, Pavir.7NG124600, Pavir.7NG126300, Pavir.7NG126700, Pavir.7NG126800, Pavir.7NG127200,
Pavir.7NG127300, Pavir.7NG127700, Pavir.7NG129300, Pavir.7NG129700, Pavir.7NG130100, Pavir.7NG130300, Pavir.7NG130600, Pavir.7NG131500, Pavir.7NG132200, Pavir.7NG134200, Pavir.7NG134400, Pavir.7NG134600, Pavir.7NG134900, Pavir.7NG136300, Pavir.7NG137500, Pavir.7NG138000, Pavir.7NG138400, Pavir.7NG139300, Pavir.7NG139800, Pavir.7NG140100, Pavir.7NG140400, Pavir.7NG140700, Pavir.7NG141100, Pavir.7NG141300, Pavir.7NG141800,
Pavir.7NG142000, Pavir.7NG142200, Pavir.7NG142300, Pavir.7NG142700, Pavir.7NG143500, Pavir.7NG143600, Pavir.7NG143800, Pavir.7NG144200, Pavir.7NG145200, Pavir.7NG145300, Pavir.7NG146800, Pavir.7NG147100, Pavir.7NG148400, Pavir.7NG148600, Pavir.7NG148800, Pavir.7NG149600, Pavir.7NG152600, Pavir.7NG153600, Pavir.7NG154400, Pavir.7NG154600, Pavir.7NG154700, Pavir.7NG155100, Pavir.7NG155200, Pavir.7NG156800, Pavir.7NG157200,
Pavir.7NG157400, Pavir.7NG157900, Pavir.7NG158400, Pavir.7NG160600, Pavir.7NG161000, Pavir.7NG161700, Pavir.7NG162500, Pavir.7NG162700, Pavir.7NG163100, Pavir.7NG163300, Pavir.7NG163600, Pavir.7NG166900, Pavir.7NG168100, Pavir.7NG169200, Pavir.7NG170500, Pavir.7NG170600, Pavir.7NG170700, Pavir.7NG171000, Pavir.7NG171600, Pavir.7NG172400, Pavir.7NG172500, Pavir.7NG173900, Pavir.7NG174700, Pavir.7NG174800, Pavir.7NG175700,
Pavir.7NG177300, Pavir.7NG177500, Pavir.7NG178000, Pavir.7NG178800, Pavir.7NG181000, Pavir.7NG181600, Pavir.7NG181800, Pavir.7NG181900, Pavir.7NG183000, Pavir.7NG183700, Pavir.7NG184300, Pavir.7NG184900, Pavir.7NG185000, Pavir.7NG186900, Pavir.7NG187500, Pavir.7NG187800, Pavir.7NG189100, Pavir.7NG189200, Pavir.7NG189600, Pavir.7NG190600, Pavir.7NG190700, Pavir.7NG190900, Pavir.7NG192200, Pavir.7NG192300, Pavir.7NG192800,
Pavir.7NG193000, Pavir.7NG193100, Pavir.7NG193800, Pavir.7NG194100, Pavir.7NG195400, Pavir.7NG195500, Pavir.7NG196300, Pavir.7NG196700, Pavir.7NG199100, Pavir.7NG199400, Pavir.7NG199600, Pavir.7NG201400, Pavir.7NG201500, Pavir.7NG201800, Pavir.7NG202000, Pavir.7NG202300, Pavir.7NG202400, Pavir.7NG202700, Pavir.7NG203200, Pavir.7NG203400, Pavir.7NG205000, Pavir.7NG205100, Pavir.7NG205300, Pavir.7NG205500, Pavir.7NG209400,
Pavir.7NG210400, Pavir.7NG211000, Pavir.7NG211300, Pavir.7NG212100, Pavir.7NG212200, Pavir.7NG212300, Pavir.7NG213800, Pavir.7NG214000, Pavir.7NG216100, Pavir.7NG216500, Pavir.7NG217200, Pavir.7NG217800, Pavir.7NG218200, Pavir.7NG218600, Pavir.7NG219100, Pavir.7NG219800, Pavir.7NG220400, Pavir.7NG221300, Pavir.7NG221600, Pavir.7NG223100, Pavir.7NG223200, Pavir.7NG223300, Pavir.7NG223700, Pavir.7NG224600, Pavir.7NG224700,
Pavir.7NG225200, Pavir.7NG225800, Pavir.7NG225900, Pavir.7NG226000, Pavir.7NG226100, Pavir.7NG226800, Pavir.7NG226900, Pavir.7NG227000, Pavir.7NG227400, Pavir.7NG228300, Pavir.7NG229000, Pavir.7NG229100, Pavir.7NG229500, Pavir.7NG229700, Pavir.7NG229900, Pavir.7NG230000, Pavir.7NG231100, Pavir.7NG231500, Pavir.7NG233400, Pavir.7NG233700, Pavir.7NG234900, Pavir.7NG235400, Pavir.7NG235900, Pavir.7NG237300, Pavir.7NG237400,
Pavir.7NG237800, Pavir.7NG237900, Pavir.7NG238400, Pavir.7NG239200, Pavir.7NG239300, Pavir.7NG239500, Pavir.7NG239800, Pavir.7NG240000, Pavir.7NG240800, Pavir.7NG241400, Pavir.7NG243100, Pavir.7NG243300, Pavir.7NG243700, Pavir.7NG243800, Pavir.7NG244100, Pavir.7NG244700, Pavir.7NG244800, Pavir.7NG245500, Pavir.7NG245700, Pavir.7NG246700, Pavir.7NG247000, Pavir.7NG247500, Pavir.7NG249100, Pavir.7NG249600, Pavir.7NG250500,
Pavir.7NG250900, Pavir.7NG251000, Pavir.7NG251300, Pavir.7NG251500, Pavir.7NG251800, Pavir.7NG251900, Pavir.7NG252500, Pavir.7NG252600, Pavir.7NG253600, Pavir.7NG255200, Pavir.7NG256400, Pavir.7NG258000, Pavir.7NG258400, Pavir.7NG258900, Pavir.7NG259100, Pavir.7NG259600, Pavir.7NG259700, Pavir.7NG260400, Pavir.7NG262000, Pavir.7NG263000, Pavir.7NG265900, Pavir.7NG266200, Pavir.7NG267200, Pavir.7NG269000, Pavir.7NG269400,
Pavir.7NG271900, Pavir.7NG272500, Pavir.7NG273200, Pavir.7NG273800, Pavir.7NG274000, Pavir.7NG274100, Pavir.7NG274700, Pavir.7NG276500, Pavir.7NG276900, Pavir.7NG277300, Pavir.7NG277800, Pavir.7NG278000, Pavir.7NG278900, Pavir.7NG279800, Pavir.7NG280300, Pavir.7NG281200, Pavir.7NG282200, Pavir.7NG282800, Pavir.7NG283100, Pavir.7NG283300, Pavir.7NG283400, Pavir.7NG284900, Pavir.7NG285400, Pavir.7NG286600, Pavir.7NG288100,
Pavir.7NG288700, Pavir.7NG288800, Pavir.7NG290400, Pavir.7NG291400, Pavir.7NG292000, Pavir.7NG299100, Pavir.7NG299700, Pavir.7NG299900, Pavir.7NG301500, Pavir.7NG301800, Pavir.7NG303400, Pavir.7NG306300, Pavir.7NG306600, Pavir.7NG308300, Pavir.7NG308500, Pavir.7NG308800, Pavir.7NG308900, Pavir.7NG309500, Pavir.7NG309800, Pavir.7NG309900, Pavir.7NG311100, Pavir.7NG315900, Pavir.7NG317700, Pavir.7NG317900, Pavir.7NG318800,
Pavir.7NG318900, Pavir.7NG319600, Pavir.7NG320100, Pavir.7NG320300, Pavir.7NG321000, Pavir.7NG321100, Pavir.7NG321500, Pavir.7NG322600, Pavir.7NG322700, Pavir.7NG322900, Pavir.7NG323800, Pavir.7NG324500, Pavir.7NG324900, Pavir.7NG326000, Pavir.7NG326600, Pavir.7NG327800, Pavir.7NG328000, Pavir.7NG328100, Pavir.7NG328200, Pavir.7NG329000, Pavir.7NG330300, Pavir.7NG330500, Pavir.7NG331100, Pavir.7NG332000, Pavir.7NG332700,
Pavir.7NG333400, Pavir.7NG333800, Pavir.7NG334300, Pavir.7NG335300, Pavir.7NG336300, Pavir.7NG336800, Pavir.7NG336900, Pavir.7NG337000, Pavir.7NG337500, Pavir.7NG337600, Pavir.7NG337900, Pavir.7NG338400, Pavir.7NG338500, Pavir.7NG338600, Pavir.7NG340000, Pavir.7NG340500, Pavir.7NG340600, Pavir.7NG341100, Pavir.7NG341900, Pavir.7NG342300, Pavir.7NG342500, Pavir.7NG343200, Pavir.7NG343500, Pavir.7NG345400, Pavir.7NG345500,
Pavir.7NG345700, Pavir.7NG345800, Pavir.7NG348400, Pavir.7NG348500, Pavir.7NG348600, Pavir.7NG349200, Pavir.7NG349500, Pavir.7NG350000, Pavir.7NG352400, Pavir.7NG352900, Pavir.7NG353500, Pavir.7NG355000, Pavir.7NG355300, Pavir.7NG355700, Pavir.7NG356000, Pavir.7NG356100, Pavir.7NG356200, Pavir.7NG357100, Pavir.7NG357600, Pavir.7NG358800, Pavir.7NG359100, Pavir.7NG359200, Pavir.7NG360000, Pavir.7NG360400, Pavir.7NG361300,
Pavir.7NG361900, Pavir.7NG362500, Pavir.7NG362600, Pavir.7NG362900, Pavir.7NG363000, Pavir.7NG363300, Pavir.7NG363400, Pavir.7NG363500, Pavir.7NG363900, Pavir.7NG364000, Pavir.7NG365100, Pavir.7NG365500, Pavir.7NG366400, Pavir.7NG367400, Pavir.7NG367900, Pavir.7NG368000, Pavir.7NG369200, Pavir.7NG369300, Pavir.7NG370100, Pavir.7NG372800, Pavir.7NG372900, Pavir.7NG373700, Pavir.7NG374200, Pavir.7NG374400, Pavir.7NG375600,
Pavir.7NG375900, Pavir.7NG376300, Pavir.7NG376800, Pavir.7NG377100, Pavir.7NG379600, Pavir.7NG380200, Pavir.7NG380600, Pavir.7NG380700, Pavir.7NG382100, Pavir.7NG384100, Pavir.7NG385200, Pavir.7NG387300, Pavir.7NG387600, Pavir.7NG388000, Pavir.7NG388300, Pavir.7NG390400, Pavir.7NG392000, Pavir.7NG392200, Pavir.7NG392300, Pavir.7NG393300, Pavir.7NG394100, Pavir.7NG394500, Pavir.7NG395600, Pavir.7NG395900, Pavir.7NG396100,
Pavir.7NG397000, Pavir.7NG397300, Pavir.7NG397600, Pavir.7NG397800, Pavir.7NG397900, Pavir.7NG398300, Pavir.7NG398600, Pavir.7NG398900, Pavir.7NG399900, Pavir.7NG400300, Pavir.7NG400700, Pavir.7NG401300, Pavir.7NG401400, Pavir.7NG402800, Pavir.7NG403300, Pavir.7NG403800, Pavir.7NG404000, Pavir.7NG404100, Pavir.7NG404400, Pavir.7NG404500, Pavir.7NG404600, Pavir.7NG404800, Pavir.7NG405200, Pavir.7NG405400, Pavir.7NG406200,
Pavir.7NG406600, Pavir.7NG406900, Pavir.7NG408400, Pavir.7NG408900, Pavir.7NG410300, Pavir.7NG410800, Pavir.7NG413000, Pavir.7NG413700, Pavir.7NG413800, Pavir.7NG414400, Pavir.7NG414800, Pavir.7NG414900, Pavir.7NG415200, Pavir.7NG416700, Pavir.7NG416900, Pavir.7NG417200, Pavir.7NG417600, Pavir.7NG418900, Pavir.7NG419000, Pavir.7NG419200, Pavir.7NG420400, Pavir.7NG420700, Pavir.7NG421400, Pavir.7NG421700, Pavir.7NG421800,
Pavir.7NG422700, Pavir.7NG423700, Pavir.7NG423800, Pavir.7NG424600, Pavir.7NG425200, Pavir.7NG426500, Pavir.7NG426600, Pavir.7NG426700, Pavir.7NG429100, Pavir.7NG429200, Pavir.7NG429800, Pavir.7NG429900, Pavir.7NG430000, Pavir.7NG433800, Pavir.7NG434600, Pavir.7NG435500, Pavir.7NG437000, Pavir.7NG437400, Pavir.7NG437500, Pavir.7NG438600, Pavir.7NG439200, Pavir.7NG439900, Pavir.7NG440000, Pavir.7NG440100, Pavir.7NG440200,
Pavir.7NG440500, Pavir.7NG440900, Pavir.7NG441000, Pavir.7NG441200, Pavir.7NG441700, Pavir.7NG441800, Pavir.7NG442100, Pavir.7NG442300, Pavir.7NG442500, Pavir.7NG443200, Pavir.7NG444000, Pavir.7NG444700, Pavir.7NG445300, Pavir.7NG445500, Pavir.7NG446500, Pavir.7NG447200, Pavir.7NG447700, Pavir.7NG448300, Pavir.7NG448500, Pavir.8KG002800, Pavir.8KG005700, Pavir.8KG006800, Pavir.8KG007200, Pavir.8KG008200, Pavir.8KG008800,
Pavir.8KG009400, Pavir.8KG009500, Pavir.8KG009700, Pavir.8KG010400, Pavir.8KG010600, Pavir.8KG012000, Pavir.8KG012600, Pavir.8KG013100, Pavir.8KG013200, Pavir.8KG014100, Pavir.8KG015000, Pavir.8KG015500, Pavir.8KG015600, Pavir.8KG015700, Pavir.8KG016100, Pavir.8KG016600, Pavir.8KG016800, Pavir.8KG017500, Pavir.8KG017600, Pavir.8KG018700, Pavir.8KG019300, Pavir.8KG021900, Pavir.8KG022200, Pavir.8KG023000, Pavir.8KG023100,
Pavir.8KG023200, Pavir.8KG024500, Pavir.8KG024900, Pavir.8KG025300, Pavir.8KG025700, Pavir.8KG025800, Pavir.8KG025900, Pavir.8KG026900, Pavir.8KG027900, Pavir.8KG028200, Pavir.8KG028300, Pavir.8KG028400, Pavir.8KG028700, Pavir.8KG029700, Pavir.8KG030300, Pavir.8KG031300, Pavir.8KG031400, Pavir.8KG031500, Pavir.8KG031800, Pavir.8KG031900, Pavir.8KG032200, Pavir.8KG032300, Pavir.8KG032500, Pavir.8KG032900, Pavir.8KG033000,
Pavir.8KG033300, Pavir.8KG033500, Pavir.8KG034000, Pavir.8KG034500, Pavir.8KG034700, Pavir.8KG036900, Pavir.8KG038900, Pavir.8KG042700, Pavir.8KG044600, Pavir.8KG044700, Pavir.8KG045100, Pavir.8KG045200, Pavir.8KG045300, Pavir.8KG045800, Pavir.8KG049700, Pavir.8KG050100, Pavir.8KG050500, Pavir.8KG051400, Pavir.8KG051500, Pavir.8KG052700, Pavir.8KG052800, Pavir.8KG052900, Pavir.8KG053200, Pavir.8KG053600, Pavir.8KG054000,
Pavir.8KG054600, Pavir.8KG055400, Pavir.8KG057600, Pavir.8KG057700, Pavir.8KG058800, Pavir.8KG058900, Pavir.8KG059200, Pavir.8KG060000, Pavir.8KG060100, Pavir.8KG062300, Pavir.8KG063100, Pavir.8KG064100, Pavir.8KG064800, Pavir.8KG065600, Pavir.8KG066700, Pavir.8KG066800, Pavir.8KG066900, Pavir.8KG067000, Pavir.8KG067300, Pavir.8KG067400, Pavir.8KG069800, Pavir.8KG070200, Pavir.8KG070400, Pavir.8KG071300, Pavir.8KG072200,
Pavir.8KG072800, Pavir.8KG073100, Pavir.8KG074500, Pavir.8KG074800, Pavir.8KG076600, Pavir.8KG076700, Pavir.8KG077200, Pavir.8KG077900, Pavir.8KG078500, Pavir.8KG078600, Pavir.8KG078700, Pavir.8KG078800, Pavir.8KG079500, Pavir.8KG079600, Pavir.8KG080400, Pavir.8KG080500, Pavir.8KG080900, Pavir.8KG081000, Pavir.8KG081100, Pavir.8KG082200, Pavir.8KG082300, Pavir.8KG082500, Pavir.8KG083700, Pavir.8KG083800, Pavir.8KG084100,
Pavir.8KG084200, Pavir.8KG084300, Pavir.8KG084400, Pavir.8KG084700, Pavir.8KG084800, Pavir.8KG085400, Pavir.8KG087500, Pavir.8KG087700, Pavir.8KG088400, Pavir.8KG089200, Pavir.8KG091200, Pavir.8KG091700, Pavir.8KG091800, Pavir.8KG092000, Pavir.8KG092200, Pavir.8KG092400, Pavir.8KG092700, Pavir.8KG093000, Pavir.8KG094200, Pavir.8KG094600, Pavir.8KG094900, Pavir.8KG095100, Pavir.8KG095600, Pavir.8KG096500, Pavir.8KG097400,
Pavir.8KG097600, Pavir.8KG099400, Pavir.8KG099500, Pavir.8KG099600, Pavir.8KG100300, Pavir.8KG101400, Pavir.8KG102100, Pavir.8KG103200, Pavir.8KG103500, Pavir.8KG104400, Pavir.8KG104500, Pavir.8KG104700, Pavir.8KG104800, Pavir.8KG106200, Pavir.8KG106300, Pavir.8KG108100, Pavir.8KG108700, Pavir.8KG108800, Pavir.8KG111100, Pavir.8KG111800, Pavir.8KG114300, Pavir.8KG116200, Pavir.8KG116500, Pavir.8KG116900, Pavir.8KG117300,
Pavir.8KG118500, Pavir.8KG118900, Pavir.8KG119700, Pavir.8KG120700, Pavir.8KG120800, Pavir.8KG121000, Pavir.8KG122700, Pavir.8KG124400, Pavir.8KG124800, Pavir.8KG125200, Pavir.8KG125400, Pavir.8KG126800, Pavir.8KG127100, Pavir.8KG127200, Pavir.8KG128000, Pavir.8KG128600, Pavir.8KG129600, Pavir.8KG129700, Pavir.8KG131100, Pavir.8KG132600, Pavir.8KG132800, Pavir.8KG133300, Pavir.8KG134500, Pavir.8KG135500, Pavir.8KG136100,
Pavir.8KG137500, Pavir.8KG138200, Pavir.8KG139700, Pavir.8KG140600, Pavir.8KG141100, Pavir.8KG141800, Pavir.8KG142600, Pavir.8KG144300, Pavir.8KG145100, Pavir.8KG145300, Pavir.8KG146100, Pavir.8KG146200, Pavir.8KG146400, Pavir.8KG146500, Pavir.8KG147600, Pavir.8KG147700, Pavir.8KG148900, Pavir.8KG150000, Pavir.8KG151400, Pavir.8KG153000, Pavir.8KG154000, Pavir.8KG154100, Pavir.8KG155400, Pavir.8KG155800, Pavir.8KG156000,
Pavir.8KG156200, Pavir.8KG156600, Pavir.8KG157300, Pavir.8KG157600, Pavir.8KG157900, Pavir.8KG158100, Pavir.8KG158400, Pavir.8KG159200, Pavir.8KG159300, Pavir.8KG159400, Pavir.8KG159900, Pavir.8KG160200, Pavir.8KG160400, Pavir.8KG161200, Pavir.8KG163100, Pavir.8KG165000, Pavir.8KG169000, Pavir.8KG169400, Pavir.8KG169500, Pavir.8KG169700, Pavir.8KG172700, Pavir.8KG174400, Pavir.8KG174600, Pavir.8KG174900, Pavir.8KG177100,
Pavir.8KG177300, Pavir.8KG177800, Pavir.8KG177900, Pavir.8KG178900, Pavir.8KG179000, Pavir.8KG180400, Pavir.8KG180500, Pavir.8KG180700, Pavir.8KG181000, Pavir.8KG181200, Pavir.8KG182300, Pavir.8KG182600, Pavir.8KG184800, Pavir.8KG185200, Pavir.8KG186600, Pavir.8KG188400, Pavir.8KG188700, Pavir.8KG190700, Pavir.8KG191300, Pavir.8KG192300, Pavir.8KG192600, Pavir.8KG193000, Pavir.8KG193500, Pavir.8KG193600, Pavir.8KG194700,
Pavir.8KG195600, Pavir.8KG197000, Pavir.8KG197800, Pavir.8KG198300, Pavir.8KG200100, Pavir.8KG200500, Pavir.8KG200600, Pavir.8KG201100, Pavir.8KG203400, Pavir.8KG203500, Pavir.8KG204200, Pavir.8KG204600, Pavir.8KG204700, Pavir.8KG205000, Pavir.8KG207700, Pavir.8KG209000, Pavir.8KG210400, Pavir.8KG211000, Pavir.8KG212000, Pavir.8KG213200, Pavir.8KG215300, Pavir.8KG215400, Pavir.8KG215500, Pavir.8KG216700, Pavir.8KG217300,
Pavir.8KG217700, Pavir.8KG217900, Pavir.8KG218700, Pavir.8KG218800, Pavir.8KG219100, Pavir.8KG220100, Pavir.8KG220400, Pavir.8KG221100, Pavir.8KG222300, Pavir.8KG222400, Pavir.8KG222700, Pavir.8KG223700, Pavir.8KG225200, Pavir.8KG225800, Pavir.8KG226700, Pavir.8KG227700, Pavir.8KG229100, Pavir.8KG229600, Pavir.8KG230000, Pavir.8KG231900, Pavir.8KG232300, Pavir.8KG232600, Pavir.8KG233000, Pavir.8KG233800, Pavir.8KG233900,
Pavir.8KG234400, Pavir.8KG235600, Pavir.8KG235900, Pavir.8KG236300, Pavir.8KG236800, Pavir.8KG238900, Pavir.8KG239200, Pavir.8KG239600, Pavir.8KG241200, Pavir.8KG242900, Pavir.8KG243200, Pavir.8KG244800, Pavir.8KG245500, Pavir.8KG245600, Pavir.8KG246100, Pavir.8KG246300, Pavir.8KG248700, Pavir.8KG250200, Pavir.8KG250400, Pavir.8KG250500, Pavir.8KG251300, Pavir.8KG251400, Pavir.8KG251800, Pavir.8KG254400, Pavir.8KG255000
